Exchange and demand reactions in Ellagibacter isourolithinifaciens
Subsystem of 2137581.3 (emmamglass/ProbioticsAndWomensHealth), a genome-scale metabolic model of Ellagibacter isourolithinifaciens. It holds 49 reactions.

Boundary reactions, extracellular, both ways: Riboflavin; K+; Mn2+; L-Proline; L-Valine; Sulfate; Trithionate; Nicotinamide; L-Tyrosine; Phosphate; L-Cysteine; L-Phenylalanine; PAN; L-Leucine; Urate; Co2+; Mg; L-Tryptophan; Ca2+; Thiamin; L-Histidine; Adenosine; Nitrate; Deoxycytidine; Folate; L-Glutamate; Pyridoxol; BIOT; Na+; Fe2+; L-Methionine; Cl-; N2; H2O; H+; Nitrite; Ubiquinol-8; L-Alanine; L-Arginine; L-Asparagine; L-Aspartate; L-Glutamine; Glycine; L-Isoleucine; L-Lysine; L-Serine; L-Threonine; D-Glucose.
Boundary reactions, cytosol, leaves the system: Biomass.